Organism: Flavobacterium columnare ATCC 49512. Proteins placed by automatic annotation (unreviewed entries).

Member: molybdopterin adenylyltransferase (EC 2.7.7.75). Genes: moaC (FCOL_02065, G8XAY8)
  molybdopterin + ATP + H(+) = adenylyl-molybdopterin + diphosphate [RHEA:31331]
Member: molybdopterin molybdotransferase (EC 2.10.1.1). Genes: FCOL_02030 (G8XAY3)
  adenylyl-molybdopterin + molybdate = Mo-molybdopterin + AMP + H(+) [RHEA:35047]

Pathway: molybdopterin biosynthesis (cofactor biosynthesis) in Flavobacterium columnare ATCC 49512.
